Organism: Rattus norvegicus (translated from human by orthology)

Regulation collected from pathway and interaction resources:
- Myc (Myc proto-oncogene protein) activates [this gene product] [SPIKE; PMID 17093053]
- Signalling regulators without a cited paper, each acts on [this gene product]: A6J4J4 [SPIKE]
- Binding partners, no direction known: Tp63 [HINT, HPRD, Lit-BM-17, SPIKE; PMID 12692135, 20085233]

Target: Hnrnpab
Identifier: A6HE59